Pantothenate and CoA biosynthesis in Methanosarcina siciliae T4/M
Subsystem of KBase model GCF_000970085.1, a genome-scale metabolic model of Methanosarcina siciliae T4/M. It holds 10 reactions and 6 genes.
The model file names no subsystems; reactions are grouped by the subsystem or pathway that their identifiers have in BiGG, VMH, KEGG or MetaCyc, so a group may be only a fragment of its pathway.

- ATP + PAN <=> ADP + H+ + 4-phosphopantothenate in the cytosol. ATP:pantothenate 4'-phosphotransferase (EC 2.7.1.33), encoded by MSSIT_RS05025.
- CTP + L-Cysteine + 4-phosphopantothenate => PPi + CMP + 2 H+ + (R)-4'-Phosphopantothenoyl-L-cysteine in the cytosol. (R)-4'-Phosphopantothenate:L-cysteine ligase (EC 6.3.2.5), encoded by coaBC.
- H+ + (R)-4'-Phosphopantothenoyl-L-cysteine => CO2 + Phosphopantetheine in the cytosol. N-[(R)-4'-Phosphopantothenoyl]-L-cysteine carboxy-lyase (EC 4.1.1.36), encoded by coaBC.
- ATP + Phosphopantetheine <=> PPi + Dephospho-CoA in the cytosol. ATP:pantetheine-4'-phosphate adenylyltransferase (EC 2.7.7.3), encoded by MSSIT_RS05300.
- ATP + Dephospho-CoA => ADP + CoA + H+ in the cytosol. ATP:dephospho-CoA 3'-phosphotransferase (EC 2.7.1.24), encoded by MSSIT_RS00010.
- ATP + L-Cysteine + 4-phosphopantothenate => PPi + AMP + 2 H+ + (R)-4'-Phosphopantothenoyl-L-cysteine in the cytosol. (R)-4'-Phosphopantothenate:L-cysteine ligase (EC 6.3.2.5, 6.3.2.51), encoded by coaBC.
- NADP + Pantoate <=> NADPH + H+ + 2-Dehydropantoate in the cytosol. (R)-Pantoate:NADP+ 2-oxidoreductase (EC 1.1.1.169), encoded by ilvC.
- NADPH + H+ + ALCTT <=> NADP + 2,3-Dihydroxy-isovalerate in the cytosol. 2,3-Dihydroxy-3-methylbutanoate:NADP+ oxidoreductase (isomerizing) (EC 1.1.1.86), encoded by ilvC.
- 2,3-Dihydroxy-isovalerate => H2O + 3-Methyl-2-oxobutanoate in the cytosol. 2,3-Dihydroxy-3-methylbutanoate hydro-lyase (EC 4.2.1.9), encoded by ilvD and ilvD.
- CoA + apo-ACP => Adenosine 3-5-bisphosphate + ACP in the cytosol. CoA:apo-[acyl-carrier-protein] pantetheinephosphotransferase (EC 2.7.8.-, 2.7.8.7), no gene assigned.

Genes: coaBC, ilvD, MSSIT_RS00010, MSSIT_RS05300, MSSIT_RS05025, ilvC